A KEGG organism pathway
Organism: Calonectris borealis (Cory's shearwater) (Eukaryotes > Animals > Birds > other Neoaves)
Derived from the reference map by orthology, which does not show that the pathway is active here.
Only part of this genome's gene assignments is listed here.

Interactions and regulation (reference wiring, genes placed by orthology)
* SLC8A2/SLC8A1/SLC8A3 is linked to Sodium cation and Calcium cation (relation type not given).
* Calcium cation is linked to PLCD1/PLCD4/PLCD3 and MCU (relation type not given).
* PLCD1/PLCD4/PLCD3 is linked to ITPR1/ITPR2 via D-myo-Inositol 1,4,5-trisphosphate.
* PLCD1/PLCD4/PLCD3 is linked to PRKCA/PRKCB/142077408 [PRKCG] via Diacylglycerol.
* ITPR1/ITPR2 is linked to Calcium cation (relation type not given).
* PRKCA/PRKCB/142077408 [PRKCG] is linked to Calcium cation (relation type not given).
* CHRM3 group (CHRM3, CHRM5, ADRB1, ADRB2, ADRB3, DRD1, HRH2, HTR4, HTR5A, HTR6, HTR7, ADORA2A, ADORA2B, DRD5, 142082391 [HRH2], 142083415 [HTR5], 142082386 [HTR7], 142084608 [DRD5], 142093529 [DRD5]) activates GNAS/GNAL.
* GNAS/GNAL activates ADCY1 group (ADCY1, ADCY2, ADCY3, ADCY7, ADCY8, ADCY9).
* ADCY1 group is linked to PRKACB/142073842 [PKA] via 3',5'-Cyclic AMP.
* PRKACB/142073842 [PKA] inhibits PLN by phosphorylation.
* PLN inhibits ATP2A2 group (ATP2A2, ATP2A3, 142074648 [ATP2A], 142074652 [ATP2A]).
* ATP2A2 group is linked to Calcium cation (relation type not given).
* ATP2B3 group (ATP2B3, ATP2B1, ATP2B2, ATP2B4) is linked to Calcium cation (relation type not given).
* STIM1/STIM2 activates ORAI2/142090203 [ORAI1].
* ORAI2/142090203 [ORAI1] is linked to Calcium cation (relation type not given).
* SLN inhibits ATP2A2 group.
* The complex of VDAC1/VDAC2/VDAC3 + PPIF + SLC25A6 group (SLC25A6, SLC25A31, SLC25A4, SLC25A5) is linked to Calcium cation (relation type not given).
* TNNC2 is linked to Calcium cation (relation type not given).
* CACNA1C group (CACNA1C, CACNA1D, CACNA1F, CACNA1S) is linked to Calcium cation (relation type not given).
* CACNA1C group activates RYR1/RYR2/RYR3.
* RYR1/RYR2/RYR3 is linked to Calcium cation (relation type not given).
* CACNA1A/CACNA1B/CACNA1E is linked to Calcium cation (relation type not given).
* CACNA1G/CACNA1H/CACNA1I is linked to Calcium cation (relation type not given).
* CHRFAM7A group (CHRFAM7A, GRIN1, GRIN2A, GRIN2C, GRIN3A, GRIN3B, P2RX3, P2RX4, P2RX5, P2RX6, P2RX7, 142075264 [CHRNA7], 142077601 [GRIN2D]) is linked to Calcium cation (relation type not given).
* PHKG1 group (PHKG1, PHKB, PHKA1, PHKA2) binds CALM3 group (CALM3, CALM2, CALM1, CALML4, 142081112 [CALM]).
* CALM3 group activates MYLK/MYLK3/MYLK2, PDE1B/PDE1C/PDE1A and ADCY1/ADCY3/ADCY8.
* CALM3 group is linked to Calcium cation (relation type not given).
* CALM3 group binds NOS1/NOS2/NOS3.
* PPP3CA group (PPP3CA, PPP3CB, PPP3CC, PPP3R1) binds CALM3 group.
* PPP3CA group activates NFATC1/NFATC2/NFATC3 by dephosphorylation.
* CAMK1D group (CAMK1D, CAMK1, CAMK1G, CAMK2D, CAMK2G, CAMK2A, CAMK2B, CAMK4, 142093903 [CAMK4]) binds CALM3 group.
* EGF group (EGF, TGFA, PDGFA, PDGFB, PDGFD, PDGFC, FGF1, FGF10, FGF9, FGF20, FGF5, FGF8, FGF7, FGF16, FGF4, FGF3, FGF18, FGF6, FGF17, FGF22, FGF19, FGF23, VEGFA, VEGFC, VEGFD, NGF, HGF, MST1, GDNF, 142074939 [FGF], 142074871 [GDNF]) activates EGFR group (EGFR, ERBB2, ERBB3, ERBB4, PDGFRA, PDGFRB, FGFR1, FGFR2, FGFR3, FGFR4, FLT1, FLT4, KDR, NTRK1, NTRK2, NTRK3, MET, MST1R, RET, 142087829 [FLT1], 142075048 [NTRK2]).
* EGFR group activates PLCG1/PLCG2/142078474 [PLCG1].
* PLCG1/PLCG2/142078474 [PLCG1] is linked to ITPR1/ITPR2 via D-myo-Inositol 1,4,5-trisphosphate.
* PLCG1/PLCG2/142078474 [PLCG1] is linked to PRKCA/PRKCB/142077408 [PRKCG] via Diacylglycerol.
* F2R group (F2R, BDKRB1, BDKRB2, CHRM2, CHRM3, ADRA1A, ADRA1B, ADRA1D, HRH1, HTR2A, HTR2B, AGTR1, GRPR, CCKAR, CCKBR, CXCR4, EDNRA, EDNRB, NTSR1, TACR1, TACR2, TACR3, AVPR1A, AVPR1B, OXTR, LHCGR, PTGER3, PTGFR, TBXA2R, PTAFR, TRHR, CYSLTR1, CYSLTR2, GRM1, GRM5, 142087659 [HTR2], 142087853 [EDNRB], 142089496 [TRHR]) activates GNA11/142075712 [GNAQ].
* GNA11/142075712 [GNAQ] activates PLCB4/PLCB1/PLCB2.
* PLCB4/PLCB1/PLCB2 is linked to ITPR1/ITPR2 via D-myo-Inositol 1,4,5-trisphosphate.
* PLCB4/PLCB1/PLCB2 is linked to PRKCA/PRKCB/142077408 [PRKCG] via Diacylglycerol.
* PLCE1 is linked to ITPR1/ITPR2 via D-myo-Inositol 1,4,5-trisphosphate.
* PLCE1 is linked to PRKCA/PRKCB/142077408 [PRKCG] via Diacylglycerol.
* PLCE1 is linked to 3',5'-Cyclic AMP (relation type not given).
* PLCZ1 is linked to ITPR1/ITPR2 via D-myo-Inositol 1,4,5-trisphosphate.
* PLCZ1 is linked to PRKCA/PRKCB/142077408 [PRKCG] via Diacylglycerol.
* CASQ1/CASQ2 binds the complex of TRDN + ASPH + RYR1/RYR2/RYR3.
* PTK2B is linked to Calcium cation (relation type not given).
* 142081746 [CD38] is linked to RYR1/RYR2/RYR3 via Cyclic ADP-ribose.
* 142081746 [CD38] is linked to ATP and NADH (relation type not given).
* 142081746 [CD38] is linked to TPCN1/TPCN2 via Nicotinic acid adenine dinucleotide phosphate.
* TPCN1/TPCN2 is linked to Calcium cation (relation type not given).
* SPHK1/142074350 [SPHK] is linked to Sphingosine 1-phosphate (relation type not given).
* 1-Phosphatidyl-1D-myo-inositol 3,5-bisphosphate is linked to TPCN1/TPCN2 and MCOLN1/MCOLN2 (relation type not given).
* MCOLN1/MCOLN2 is linked to Calcium cation (relation type not given).
* ITPKB/ITPKA is linked to Calcium cation (relation type not given).

Genes
* ASPH (142078747): (RefSeq) aspartyl/asparaginyl beta-hydroxylase isoform X1 [K00476; EC 1.14.11.16]
* PHKG1 (142090628): (RefSeq) phosphorylase b kinase gamma catalytic chain, skeletal muscle/heart isoform isoform X1 [K00871; EC 2.7.11.19]
* MYLK (142083445): (RefSeq) myosin light chain kinase, smooth muscle isoform X1 [K00907; EC 2.7.11.18]
* MYLK3 (142087239): (RefSeq) myosin light chain kinase 3 isoform X1 [K00907; EC 2.7.11.18]
* MYLK2 (142089533): (RefSeq) myosin light chain kinase 2, skeletal/cardiac muscle [K00907; EC 2.7.11.18]
* ITPKB (142080954): (RefSeq) inositol-trisphosphate 3-kinase B [K00911; EC 2.7.1.127]
* ITPKA (142083065): (RefSeq) inositol-trisphosphate 3-kinase A isoform X1 [K00911; EC 2.7.1.127]
* 142078474: 1-phosphatidylinositol 4,5-bisphosphate phosphodiesterase gamma-1-like [K01116; EC 3.1.4.11]
* PLCG1 (142089643): (RefSeq) 1-phosphatidylinositol 4,5-bisphosphate phosphodiesterase gamma-1 isoform X1 [K01116; EC 3.1.4.11]
* 142081746: ADP-ribosyl cyclase/cyclic ADP-ribose hydrolase 1-like [K01242; EC 3.2.2.6, 2.4.99.20]
* CALM3 (142074006): calmodulin [K02183]
* CALM2 (142080817): calmodulin [K02183]
* 142081112: calmodulin [K02183]
* CALM1 (142082796): calmodulin [K02183]
* CALML4 (142086569): calmodulin [K02183]
* NGF (142093315): beta-nerve growth factor [K02582]
* PRKCA (142090923): (RefSeq) protein kinase C alpha type [K02677; EC 2.7.11.13]
* NTRK1 (142073565): (RefSeq) high affinity nerve growth factor receptor [K03176; EC 2.7.10.1]
* F2R (142075218): (RefSeq) proteinase-activated receptor 1 [K03914]
* BDKRB1 (142082747): (RefSeq) B1 bradykinin receptor [K03915]
* BDKRB2 (142082746): (RefSeq) B2 bradykinin receptor [K03916]
* CHRM2 (142087846): (RefSeq) muscarinic acetylcholine receptor M2 [K04130]
* CHRM3 (142081415): (RefSeq) muscarinic acetylcholine receptor M3 [K04131]
* CHRM5 (142082955): (RefSeq) muscarinic acetylcholine receptor M5 [K04133]
* ADRA1A (142093477): (RefSeq) alpha-1A adrenergic receptor [K04135]
* ADRA1B (142088647): (RefSeq) alpha-1B adrenergic receptor [K04136]
* ADRA1D (142082387): (RefSeq) alpha-1D adrenergic receptor [K04137]
* ADRB1 (142084414): (RefSeq) beta-1 adrenergic receptor isoform X1 [K04141]
* ADRB2 (142088752): (RefSeq) beta-2 adrenergic receptor [K04142]
* ADRB3 (142093502): (RefSeq) beta-3 adrenergic receptor [K04143]
* DRD1 (142088519): (RefSeq) D(1A) dopamine receptor [K04144]
* HRH1 (142086003): (RefSeq) histamine H1 receptor [K04149]
* 142082391: histamine H2 receptor-like [K04150]
* HRH2 (142088970): (RefSeq) histamine H2 receptor [K04150]
* HTR2A (142077546): (RefSeq) 5-hydroxytryptamine receptor 2A [K04157]
* HTR2B (142085360): (RefSeq) 5-hydroxytryptamine receptor 2B [K04157]
* 142087659: 5-hydroxytryptamine receptor 2C-like [K04157]
* HTR4 (142088650): (RefSeq) 5-hydroxytryptamine receptor 4 [K04160]
* HTR5A (142078347): (RefSeq) 5-hydroxytryptamine receptor 5A [K04161]
* 142083415: 5-hydroxytryptamine receptor 5A-like [K04161]
* HTR6 (142092269): (RefSeq) 5-hydroxytryptamine receptor 6 [K04162]
* 142082386: 5-hydroxytryptamine receptor 7-like [K04163]
* HTR7 (142084605): (RefSeq) 5-hydroxytryptamine receptor 7 [K04163]
* AGTR1 (142085579): (RefSeq) type-1 angiotensin II receptor [K04166]
* GRPR (142074194): (RefSeq) gastrin-releasing peptide receptor [K04169]
* CXCR4 (142083388): C-X-C chemokine receptor type 4 [K04189]
* CCKAR (142081775): (RefSeq) LOW QUALITY PROTEIN: cholecystokinin receptor type A [K04194]
* CCKBR (142078223): (RefSeq) gastrin/cholecystokinin type B receptor [K04195]
* EDNRA (142082164): (RefSeq) endothelin-1 receptor [K04197]
* EDNRB (142076327): (RefSeq) endothelin receptor type B [K04198]
* 142087853: endothelin receptor type B-like [K04198]
* NTSR1 (142089781): (RefSeq) neurotensin receptor type 1 [K04211]
* TACR1 (142093570): (RefSeq) substance-P receptor [K04222]
* TACR2 (142084090): (RefSeq) substance-K receptor [K04223]
* TACR3 (142082353): (RefSeq) neuromedin-K receptor [K04224]
* AVPR1A (142083711): (RefSeq) vasopressin V1a receptor [K04226]
* AVPR1B (142093169): (RefSeq) vasopressin V1b receptor [K04227]
* OXTR (142085971): (RefSeq) oxytocin receptor [K04229]
* LHCGR (142081447): (RefSeq) lutropin-choriogonadotropic hormone receptor isoform X1 [K04248]
* PTGER3 (142084674): (RefSeq) prostaglandin E2 receptor EP3 subtype [K04260]
* PTGFR (142085261): (RefSeq) prostaglandin F2-alpha receptor [K04262]
* TBXA2R (142093713): (RefSeq) thromboxane A2 receptor [K04264]
* ADORA2A (142090260): (RefSeq) adenosine receptor A2a isoform X1 [K04266]
* ADORA2B (142090536): (RefSeq) adenosine receptor A2b [K04267]
* PTAFR (142092973): (RefSeq) platelet-activating factor receptor [K04279]
* TRHR (142079825): (RefSeq) thyrotropin-releasing hormone receptor [K04282]
* 142089496: thyrotropin-releasing hormone receptor-like [K04282]
* CYSLTR1 (142087577): (RefSeq) cysteinyl leukotriene receptor 1 [K04322]
* CYSLTR2 (142077669): (RefSeq) cysteinyl leukotriene receptor 2 [K04323]
* CACNA1A (142073976): voltage-dependent calcium channel P/Q type alpha-1A [K04344]
* 142073842: cAMP-dependent protein kinase catalytic subunit alpha-like isoform X1 [K04345; EC 2.7.11.11]
* PRKACB (142084904): (RefSeq) cAMP-dependent protein kinase catalytic subunit beta isoform X1 [K04345; EC 2.7.11.11]
* PPP3CA (142082057): (RefSeq) protein phosphatase 3 catalytic subunit alpha isoform X1 [K04348; EC 3.1.3.16]
* PPP3CB (142084197): (RefSeq) serine/threonine-protein phosphatase 2B catalytic subunit beta isoform isoform X1 [K04348; EC 3.1.3.16]
* PPP3CC (142093535): (RefSeq) serine/threonine-protein phosphatase 2B catalytic subunit gamma isoform isoform X1 [K04348; EC 3.1.3.16]
* EGF (142082485): epidermal growth factor [K04357]
* 142074939: fibroblast growth factor [K04358]
* FGF10 (142075380): fibroblast growth factor [K04358]
* FGF9 (142077794): fibroblast growth factor [K04358]
* FGF20 (142082452): fibroblast growth factor [K04358]
* FGF5 (142082539): fibroblast growth factor [K04358]
* FGF8 (142084331): fibroblast growth factor [K04358]
* FGF7 (142086450): fibroblast growth factor [K04358]
* FGF16 (142087813): fibroblast growth factor [K04358]
* FGF4 (142087995): fibroblast growth factor [K04358]
* FGF3 (142087997): fibroblast growth factor [K04358]
* FGF18 (142088605): fibroblast growth factor [K04358]
* FGF6 (142089728): fibroblast growth factor [K04358]
* FGF17 (142093498): fibroblast growth factor [K04358]
* FGF22 (142093778): fibroblast growth factor [K04358]
* PDGFA (142089146): platelet-derived growth factor subunit A [K04359]
* 142075048: BDNF/NT-3 growth factors receptor-like [K04360; EC 2.7.10.1]
* NTRK2 (142076092): (RefSeq) BDNF/NT-3 growth factors receptor [K04360; EC 2.7.10.1]
* EGFR (142079187): epidermal growth factor receptor isoform X1 [K04361; EC 2.7.10.1]
* FGFR1 (142093611): fibroblast growth factor receptor 1 isoform X1 [K04362; EC 2.7.10.1]
* PDGFRA (142081849): (RefSeq) platelet-derived growth factor receptor alpha [K04363; EC 2.7.10.1]
* NFATC1 (142079152): nuclear factor of activated T-cells, cytoplasmic 1 [K04446]
* CAMK2D (142082268): (RefSeq) calcium/calmodulin-dependent protein kinase type II subunit delta isoform X1 [K04515; EC 2.7.11.17]
* CAMK2G (142084523): (RefSeq) calcium/calmodulin-dependent protein kinase type II subunit gamma isoform X1 [K04515; EC 2.7.11.17]
* CAMK2A (142088897): (RefSeq) calcium/calmodulin-dependent protein kinase type II subunit alpha isoform X1 [K04515; EC 2.7.11.17]
* CAMK2B (142093617): (RefSeq) calcium/calmodulin-dependent protein kinase type II subunit beta isoform X1 [K04515; EC 2.7.11.17]
* GRM1 (142080567): (RefSeq) metabotropic glutamate receptor 1 isoform X1 [K04603]
* GRM5 (142077887): (RefSeq) metabotropic glutamate receptor 5 [K04604]
* GNAS (142089757): guanine nucleotide-binding protein G(s) subunit alpha [K04632]
* GNAL (142078874): guanine nucleotide-binding protein G(olf) subunit alpha [K04633]
* 142075712: guanine nucleotide-binding protein G(q) subunit alpha isoform X1 [K04634]
* GNA11 (142093889): guanine nucleotide-binding protein subunit alpha-11 [K04635]
* 142074350: LOW QUALITY PROTEIN: sphingosine kinase 2-like [K04718; EC 2.7.1.91]
* SPHK1 (142091089): (RefSeq) sphingosine kinase 1 isoform X1 [K04718; EC 2.7.1.91]
* 142075264: nicotinic acetylcholine receptor alpha-7 [K04809]
* CHRFAM7A (142086461): nicotinic acetylcholine receptor alpha-7 [K04809]
* CACNA1B (142091346): voltage-dependent calcium channel N type alpha-1B [K04849]
* CACNA1C (142088545): voltage-dependent calcium channel L type alpha-1C [K04850]
* CACNA1D (142086028): voltage-dependent calcium channel L type alpha-1D [K04851]
* CACNA1E (142085137): voltage-dependent calcium channel R type alpha-1E [K04852]
* CACNA1F (142074247): voltage-dependent calcium channel L type alpha-1F [K04853]
* CACNA1G (142090991): voltage-dependent calcium channel T type alpha-1G [K04854]
* CACNA1H (142089254): voltage-dependent calcium channel T type alpha-1H [K04855]
* CACNA1I (142086567): voltage-dependent calcium channel T type alpha-1I [K04856]
* CACNA1S (142093076): voltage-dependent calcium channel L type alpha-1S [K04857]
* ITPR1 (142086076): inositol 1,4,5-triphosphate receptor type 1 [K04958]
* ITPR2 (142087191): inositol 1,4,5-triphosphate receptor type 2 [K04959]
* RYR1 (142073996): ryanodine receptor 1 [K04961]
* RYR2 (142081225): ryanodine receptor 2 [K04962]
* RYR3 (142082954): ryanodine receptor 3 [K04963]
* MCOLN1 (142073925): mucolipin 1 [K04992]
* MCOLN2 (142084915): mucolipin 2 [K04993]
* ERBB2 (142091951): receptor tyrosine-protein kinase erbB-2 [K05083; EC 2.7.10.1]
* ERBB3 (142073616): (RefSeq) receptor tyrosine-protein kinase erbB-3 [K05084; EC 2.7.10.1]
* ERBB4 (142083857): (RefSeq) receptor tyrosine-protein kinase erbB-4 [K05085; EC 2.7.10.1]
* PDGFRB (142088896): (RefSeq) LOW QUALITY PROTEIN: platelet-derived growth factor receptor beta [K05089; EC 2.7.10.1]
* FGFR2 (142084453): (RefSeq) fibroblast growth factor receptor 2 isoform X1 [K05093; EC 2.7.10.1]
* FGFR3 (142081670): (RefSeq) fibroblast growth factor receptor 3 [K05094; EC 2.7.10.1]
* FGFR4 (142088716): (RefSeq) LOW QUALITY PROTEIN: fibroblast growth factor receptor 4 [K05095; EC 2.7.10.1]
* FLT1 (142077762): (RefSeq) vascular endothelial growth factor receptor 1 isoform X1 [K05096; EC 2.7.10.1]
* 142087829: vascular endothelial growth factor receptor kdr-like isoform X1 [K05096; EC 2.7.10.1]
* FLT4 (142088892): (RefSeq) vascular endothelial growth factor receptor 3 [K05097; EC 2.7.10.1]
* KDR (142082449): (RefSeq) vascular endothelial growth factor receptor 2 [K05098; EC 2.7.10.1]
* MET (142080974): hepatocyte growth factor receptor [K05099; EC 2.7.10.1]
* MST1R (142086339): (RefSeq) macrophage-stimulating protein receptor [K05100; EC 2.7.10.1]
* NTRK3 (142086638): (RefSeq) NT-3 growth factor receptor isoform X1 [K05101; EC 2.7.10.1]
* RET (142084161): (RefSeq) proto-oncogene tyrosine-protein kinase receptor Ret [K05126; EC 2.7.10.1]
* GRIN1 (142091258): glutamate receptor ionotropic, NMDA 1 [K05208]
* GRIN2A (142089042): glutamate receptor ionotropic, NMDA 2A [K05209]
* GRIN2C (142091005): glutamate receptor ionotropic, NMDA 2C [K05211]
* 142077601: glutamate receptor ionotropic, NMDA 2D [K05212]
* GRIN3A (142075624): glutamate receptor ionotropic, NMDA 3A [K05213]
* GRIN3B (142093873): glutamate receptor ionotropic, NMDA 3B [K05214]
* P2RX3 (142088403): P2X purinoceptor 3 [K05217]
* P2RX4 (142090206): P2X purinoceptor 4 [K05218]
* P2RX5 (142090523): P2X purinoceptor 5 [K05219]
* P2RX7 (142090207): P2X purinoceptor 7 [K05220]
* P2RX6 (142089985): P2X purinoceptor 6 [K05221]
* VEGFA (142080769): vascular endothelial growth factor A [K05448]
* VEGFC (142081924): vascular endothelial growth factor C/D [K05449]
* VEGFD (142094058): vascular endothelial growth factor C/D [K05449]
* PDGFD (142077842): platelet derived growth factor C/D [K05450]
* PDGFC (142081978): platelet derived growth factor C/D [K05450]
* 142074871: glial cell derived neurotrophic factor [K05452]
* GDNF (142075353): glial cell derived neurotrophic factor [K05452]
* HGF (142079721): hepatocyte growth factor [K05460]
* DRD5 (142082418): (RefSeq) D(1B) dopamine receptor [K05840]
* 142084608: D(1)-like dopamine receptor [K05840]
* 142093529: D(1) dopamine receptor-like [K05840]
* SLC8A2 (142073995): solute carrier family 8 (sodium/calcium exchanger) [K05849]
* SLC8A1 (142081050): solute carrier family 8 (sodium/calcium exchanger) [K05849]
* SLC8A3 (142083000): solute carrier family 8 (sodium/calcium exchanger) [K05849]
* ATP2B3 (142074249): (RefSeq) plasma membrane calcium-transporting ATPase 3 [K05850; EC 7.2.2.10]
* ATP2B1 (142082669): (RefSeq) plasma membrane calcium-transporting ATPase 1 isoform X1 [K05850; EC 7.2.2.10]
* ATP2B2 (142086361): (RefSeq) plasma membrane calcium-transporting ATPase 2 [K05850; EC 7.2.2.10]
* ATP2B4 (142093309): (RefSeq) plasma membrane calcium-transporting ATPase 4 isoform X1 [K05850; EC 7.2.2.10]
* PLN (142080410): phospholamban [K05852]
* 142074648: sarcoplasmic/endoplasmic reticulum calcium ATPase 1 isoform X1 [K05853; EC 7.2.2.10]
* 142074652: sarcoplasmic/endoplasmic reticulum calcium ATPase 1-like isoform X1 [K05853; EC 7.2.2.10]
* ATP2A2 (142090209): (RefSeq) sarcoplasmic/endoplasmic reticulum calcium ATPase 2 isoform X1 [K05853; EC 7.2.2.10]
* ATP2A3 (142090678): (RefSeq) sarcoplasmic/endoplasmic reticulum calcium ATPase 3 isoform X1 [K05853; EC 7.2.2.10]
* PLCD1 (142079663): (RefSeq) 1-phosphatidylinositol 4,5-bisphosphate phosphodiesterase delta-1 isoform X1 [K05857; EC 3.1.4.11]
* PLCD4 (142083503): (RefSeq) 1-phosphatidylinositol 4,5-bisphosphate phosphodiesterase delta-4 [K05857; EC 3.1.4.11]
* PLCD3 (142091814): (RefSeq) LOW QUALITY PROTEIN: 1-phosphatidylinositol 4,5-bisphosphate phosphodiesterase delta-3 [K05857; EC 3.1.4.11]
* PLCB4 (142081133): (RefSeq) 1-phosphatidylinositol 4,5-bisphosphate phosphodiesterase beta-4 [K05858; EC 3.1.4.11]
* PLCB1 (142081134): (RefSeq) 1-phosphatidylinositol 4,5-bisphosphate phosphodiesterase beta-1 [K05858; EC 3.1.4.11]
* PLCB2 (142088352): (RefSeq) 1-phosphatidylinositol 4,5-bisphosphate phosphodiesterase beta-2 isoform X1 [K05858; EC 3.1.4.11]
* PLCG2 (142087346): (RefSeq) 1-phosphatidylinositol 4,5-bisphosphate phosphodiesterase gamma-2 [K05859; EC 3.1.4.11]
* PLCE1 (142084265): (RefSeq) 1-phosphatidylinositol 4,5-bisphosphate phosphodiesterase epsilon-1 [K05860; EC 3.1.4.11]
* PLCZ1 (142088408): (RefSeq) 1-phosphatidylinositol 4,5-bisphosphate phosphodiesterase zeta-1 [K05861; EC 3.1.4.11]
* VDAC1 (142088821): voltage-dependent anion channel protein 1 [K05862]
* SLC25A6 (142073921): solute carrier family 25 (mitochondrial adenine nucleotide translocator), member 4/5/6/31 [K05863]
* SLC25A31 (142081545): solute carrier family 25 (mitochondrial adenine nucleotide translocator), member 4/5/6/31 [K05863]
* SLC25A4 (142081896): solute carrier family 25 (mitochondrial adenine nucleotide translocator), member 4/5/6/31 [K05863]
* SLC25A5 (142087751): solute carrier family 25 (mitochondrial adenine nucleotide translocator), member 4/5/6/31 [K05863]
* CAMK4 (142075868): (RefSeq) calcium/calmodulin-dependent protein kinase type IV [K05869; EC 2.7.11.17]
* 142093903: calcium/calmodulin-dependent protein kinase type IV-like [K05869; EC 2.7.11.17]
* PTK2B (142080009): (RefSeq) protein-tyrosine kinase 2-beta isoform X1 [K05871; EC 2.7.10.2]
* PPP3R1 (142081095): serine/threonine-protein phosphatase 2B regulatory subunit [K06268]
* PHKB (142087232): phosphorylase kinase alpha/beta subunit [K07190]
* PHKA1 (142087895): phosphorylase kinase alpha/beta subunit [K07190]
* PHKA2 (142093805): phosphorylase kinase alpha/beta subunit [K07190]
* ADCY1 (142079176): (RefSeq) adenylate cyclase type 1 [K08041; EC 4.6.1.1]
* ADCY2 (142078999): (RefSeq) adenylate cyclase type 2 [K08042; EC 4.6.1.1]
* ADCY3 (142080023): (RefSeq) adenylate cyclase type 3 [K08043; EC 4.6.1.1]
* ADCY7 (142087209): (RefSeq) adenylate cyclase type 7 [K08047; EC 4.6.1.1]
* ADCY8 (142078519): (RefSeq) LOW QUALITY PROTEIN: adenylate cyclase type 8 [K08048; EC 4.6.1.1]
* ADCY9 (142089411): (RefSeq) adenylate cyclase type 9 isoform X1 [K08049; EC 4.6.1.1]
* TGFA (142093660): transforming growth factor, alpha [K08774]
* CAMK1D (142079428): (RefSeq) calcium/calmodulin-dependent protein kinase type 1D isoform X1 [K08794; EC 2.7.11.17]
* CAMK1 (142086161): (RefSeq) calcium/calmodulin-dependent protein kinase type 1 isoform X1 [K08794; EC 2.7.11.17]
* CAMK1G (142093405): (RefSeq) calcium/calmodulin-dependent protein kinase type 1G [K08794; EC 2.7.11.17]
* PPIF (142084171): (RefSeq) peptidyl-prolyl cis-trans isomerase F, mitochondrial [K09565; EC 5.2.1.8]
* TNNC2 (142089886): troponin C, skeletal muscle [K12042]
* NOS1 (142089953): (RefSeq) nitric oxide synthase 1 [K13240; EC 1.14.13.39]
* NOS2 (142090427): (RefSeq) nitric oxide synthase, inducible [K13241; EC 1.14.13.39]
* NOS3 (142079740): (RefSeq) nitric oxide synthase 3 [K13242; EC 1.14.13.39]
* PDE1B (142073773): (RefSeq) dual specificity calcium/calmodulin-dependent 3',5'-cyclic nucleotide phosphodiesterase 1B [K13755; EC 3.1.4.17]
* PDE1C (142079222): (RefSeq) dual specificity calcium/calmodulin-dependent 3',5'-cyclic nucleotide phosphodiesterase 1C isoform X1 [K13755; EC 3.1.4.17]
* PDE1A (142083644): (RefSeq) dual specificity calcium/calmodulin-dependent 3',5'-cyclic nucleotide phosphodiesterase 1A [K13755; EC 3.1.4.17]
* TPCN2 (142088221): two pore calcium channel protein 2 [K14077]
* VDAC2 (142084181): voltage-dependent anion channel protein 2 [K15040]
* VDAC3 (142093600): voltage-dependent anion channel protein 3 [K15041]
* 142090203: calcium release-activated calcium channel protein 1 [K16056]
* ORAI2 (142090662): calcium release-activated calcium channel protein 2 [K16057]
* STIM1 (142078016): stromal interaction molecule 1 [K16059]
* TPCN1 (142090033): two pore calcium channel protein 1 [K16896]
* NFATC2 (142089716): nuclear factor of activated T-cells, cytoplasmic 2 [K17332]
* NFATC3 (142087176): nuclear factor of activated T-cells, cytoplasmic 3 [K17333]
* PDGFB (142084404): platelet-derived growth factor subunit B [K17386]
* STIM2 (142081776): stromal interaction molecule 2 [K18196]
* FGF1 (142088787): fibroblast growth factor 1 [K18496]
* PRKCB (142089296): (RefSeq) protein kinase C beta type isoform X1 [K19662; EC 2.7.11.13]
* 142077408: LOW QUALITY PROTEIN: protein kinase C gamma type-like [K19663; EC 2.7.11.13]
* MCU (142084044): calcium uniporter protein, mitochondrial [K20858]
* FGF23 (142082834): fibroblast growth factor 23 [K22428]
* FGF19 (142087994): fibroblast growth factor 19 [K22603]
* SLN (142077918): sarcolipin [K22642]
* MST1 (142086016): hepatocyte growth factor-like protein [K23441]
* CASQ2 (142091309): calsequestrin 2 [K23445]
* TRDN (142080427): triadin [K23449]
* CASQ1 (142094078): calsequestrin 1 [K23468]

This pathway is Calcium signaling pathway - Calonectris borealis (Cory's shearwater).
KEGG pathway cbor04020
Class: Environmental Information Processing > Signal transduction

Ca2+ that enters the cell from the outside is a principal source of signal Ca2+. Entry of Ca2+ is driven by the presence of a large electrochemical gradient across the plasma membrane. Cells use this external source of signal Ca2+ by activating various entry channels with widely different properties. The voltage-operated channels (VOCs) are found in excitable cells and generate the rapid Ca2+ fluxes that control fast cellular processes. There are many other Ca2+-entry channels, such as the receptor-operated channels (ROCs), for example the NMDA (N-methyl-D-aspartate) receptors (NMDARs) that respond to glutamate. There also are second-messenger-operated channels (SMOCs) and store-operated channels (SOCs). The other principal source of Ca2+ for signalling is the internal stores that are located primarily in the endoplasmic/sarcoplasmic reticulum (ER/SR), in which inositol-1,4,5-trisphosphate receptors (IP3Rs) or ryanodine receptors (RYRs) regulate the release of Ca2+. The principal activator of these channels is Ca2+ itself and this process of Ca2+-induced Ca2+ release is central to the mechanism of Ca2+ signalling. Various second messengers or modulators also control the release of Ca2+. IP3, which is generated by pathways using different isoforms of phospholipase C (PLCbeta, delta, epsilon, gamma and zeta), regulates the IP3Rs. Cyclic ADP-ribose (cADPR) releases Ca2+ via RYRs. Nicotinic acid adenine dinucleotide phosphate (NAADP) may activate a distinct Ca2+ release mechanism on separate acidic Ca2+ stores. Ca2+ release via the NAADP-sensitive mechanism may also feedback onto either RYRs or IP3Rs. cADPR and NAADP are generated by CD38. This enzyme might be sensitive to the cellular metabolism, as ATP and NADH inhibit it. The influx of Ca2+ from the environment or release from internal stores causes a very rapid and dramatic increase in cytoplasmic calcium concentration, which has been widely exploited for signal transduction. Some proteins, such as troponin C (TnC) involved in muscle contraction, directly bind to and sense Ca2+. However, in other cases Ca2+ is sensed through intermediate calcium sensors such as calmodulin (CALM).
